MapMan bin: Protein homeostasis > ubiquitin-proteasome system > ubiquitin-fold protein conjugation > ubiquitin conjugation (ubiquitylation) > ubiquitin-ligase E3 activities > HECT-type E3 ligase activities > monomeric E3 ubiquitin ligase (HECT)
Species: Eucalyptus grandis
Database: MapMan bin assignment (PLAZA 5.0)
Identifier: 19.2.2.1.4.1.1
Parent bin: Protein homeostasis > ubiquitin-proteasome system > ubiquitin-fold protein conjugation > ubiquitin conjugation (ubiquitylation) > ubiquitin-ligase E3 activities > HECT-type E3 ligase activities

Genes assigned to this bin (10):
- Eucgr.D01415
- Eucgr.L02994
- LOC104418939 (E3 ubiquitin-protein ligase UPL3)
- LOC104434102 (E3 ubiquitin-protein ligase UPL6)
- LOC104435823 (E3 ubiquitin-protein ligase UPL4)
- LOC104438724 (E3 ubiquitin-protein ligase UPL7)
- LOC104441476 (E3 ubiquitin-protein ligase UPL5)
- LOC104441479 (E3 ubiquitin-protein ligase UPL5)
- LOC104449116 (E3 ubiquitin-protein ligase UPL1)
- LOC104449197 (E3 ubiquitin-protein ligase UPL2)
